Transport, Outer Membrane Porin in Oligella ureolytica DSM 18253
Subsystem of EMBL GEMs Oligella ureolytica DSM 18253, a genome-scale metabolic model of Oligella ureolytica DSM 18253. It holds 143 reactions and 3 genes.
The model file names no subsystems; reactions are grouped by the subsystem or pathway that their identifiers have in BiGG, VMH, KEGG or MetaCyc, so a group may be only a fragment of its pathway.

- (S)-Propane-1,2-diol [extracellular space] <-> (S)-Propane-1,2-diol [periplasm]. (S)-Propane-1,2-diol transport via diffusion (extracellular to periplasm), encoded by WP_018575581.1.
- Meso-2,6-Diaminoheptanedioate [extracellular space] <-> Meso-2,6-Diaminoheptanedioate [periplasm]. Meso-2,6-Diaminoheptanedioate transport via diffusion (extracellular to periplasm), encoded by WP_018575581.1.
- 3,4-Dihydroxyphenylacetaldehyde [extracellular space] <-> 3,4-Dihydroxyphenylacetaldehyde [periplasm]. Dihydroxyphenylacetaldehyde transport via diffusion (extracellular to periplasm), encoded by WP_018575581.1.
- 3-Hydroxypropanoate [extracellular space] <-> 3-Hydroxypropanoate [periplasm]. 3-hydroxypropionate transport via diffusion (extracellular to periplasm), encoded by WP_018575581.1.
- L-alanine-D-glutamate-meso-2,6-diaminoheptanedioate [extracellular space] <-> L-alanine-D-glutamate-meso-2,6-diaminoheptanedioate [periplasm]. LalaDgluMdap (tripeptide) transport via diffusion (extracellular to periplasm), encoded by WP_018575581.1.
- L-alanine-D-glutamate-meso-2,6-diaminoheptanedioate-D-alanine [extracellular space] <-> L-alanine-D-glutamate-meso-2,6-diaminoheptanedioate-D-alanine [periplasm]. LalaDgluMdapDala (pentapeptide) transport via diffusion (extracellular to periplasm), encoded by WP_018575581.1.
- 4-Aminobutanoate [extracellular space] <-> 4-Aminobutanoate [periplasm]. 4-aminobutyrate transport via diffusion (extracellular to periplasm), encoded by WP_018575581.1.
- Acetoacetate [extracellular space] <-> Acetoacetate [periplasm]. Acetoacetate transport via diffusion (extracellular to periplasm), encoded by WP_018575581.1.
- Acetaldehyde [extracellular space] <-> Acetaldehyde [periplasm]. Acetaldehyde transport via diffusion (extracellular to periplasm), encoded by WP_018575581.1.
- Acetate [extracellular space] <-> Acetate [periplasm]. Acetate transport via diffusion (extracellular to periplasm), encoded by WP_018575335.1 or WP_018575581.1.
- Adenine [extracellular space] <-> Adenine [periplasm]. Adenine transport via diffusion (extracellular to periplasm), encoded by WP_018575581.1.
- Agmatine [extracellular space] <-> Agmatine [periplasm]. Agmatine transport via diffusion (extracellular to periplasm), encoded by WP_018575581.1.
- D-Alanyl-D-alanine [extracellular space] <-> D-Alanyl-D-alanine [periplasm]. D-alanyl-D-alanine (DalaDala) transport via diffusion (extracellular to periplasm), encoded by WP_018575581.1.
- L-Alanine [extracellular space] <-> L-Alanine [periplasm]. L-alanine transport via diffusion (extracellular to periplasm), encoded by WP_018575581.1.
- Allantoin [extracellular space] <-> Allantoin [periplasm]. Allantoin transport via diffusion (extracellular to periplasm), encoded by WP_018575581.1.
- N-Acetyl-D-glucosamine(anhydrous)N-Acetylmuramic acid [extracellular space] <-> N-Acetyl-D-glucosamine(anhydrous)N-Acetylmuramic acid [periplasm]. GlcNAc-anhMurNAc transport via diffusion (extracellular to periplasm), encoded by WP_018575581.1.
- L-Arabinose [extracellular space] <-> L-Arabinose [periplasm]. L-arabinose transport via diffusion (extracellular to periplasm), encoded by WP_018575581.1.
- L-Arginine [extracellular space] <-> L-Arginine [periplasm]. L-arginine transport via diffusion (extracellular to periplasm), encoded by WP_018575581.1.
- L-Asparagine [extracellular space] <-> L-Asparagine [periplasm]. L-asparagine transport via diffusion (extracellular to periplasm), encoded by WP_018575581.1.
- Arsenite [extracellular space] <-> Arsenite [periplasm]. Arsenite transport via diffusion (extracellular to periplasm), encoded by WP_018575581.1.
- L-Aspartate [extracellular space] <-> L-Aspartate [periplasm]. L-aspartate transport via diffusion (extracellular to periplasm), encoded by WP_018575581.1.
- Butanesulfonate [extracellular space] <-> Butanesulfonate [periplasm]. Butanesulfonate transport via diffusion (extracellular to periplasm), encoded by WP_018575335.1 or WP_018575581.1.
- Butyrate (n-C4:0) [extracellular space] <-> Butyrate (n-C4:0) [periplasm]. Butyrate transport via diffusion (extracellular to periplasm), encoded by WP_018575335.1 or WP_018575581.1.
- Calcium [extracellular space] <-> Calcium [periplasm]. Calcium (Ca+2) transport via diffusion (extracellular to periplasm) (EC 3.6.3.8), encoded by WP_018575335.1 or WP_018575581.1.
- Cadmium [extracellular space] <-> Cadmium [periplasm]. Cadmium (Cd+2) transport via diffusion (extracellular to periplasm), encoded by WP_018575335.1 or WP_018575581.1.
- Cys-Gly [extracellular space] <-> Cys-Gly [periplasm]. L-Cysteinylglycine transport via diffusion (extracellular to periplasm), encoded by WP_018575581.1.
- Choline [extracellular space] <-> Choline [periplasm]. Choline transport via diffusion (extracellular to periplasm), encoded by WP_018575581.1.
- Citrate [extracellular space] <-> Citrate [periplasm]. Citrate transport via diffusion (extracellular to periplasm), encoded by WP_018575581.1.
- Chloride [extracellular space] <-> Chloride [periplasm]. Chloride (Cl-1) transport via diffusion (extracellular to periplasm), encoded by WP_018575335.1 or WP_018575581.1.
- CO2 [extracellular space] <-> CO2 [periplasm]. CO2 transport via diffusion (extracellular to periplasm), encoded by WP_018575335.1 or WP_018575581.1.
- Co2+ [extracellular space] <-> Co2+ [periplasm]. Cobalt (Co+2) transport via diffusion (extracellular to periplasm), encoded by WP_018575335.1 or WP_018575581.1.
- Cytosine [extracellular space] <-> Cytosine [periplasm]. Cytosine transport via diffusion (extracellular to periplasm), encoded by WP_018575581.1.
- Cu2+ [extracellular space] <-> Cu2+ [periplasm]. Copper (Cu+2) transport via diffusion (extracellular to periplasm), encoded by WP_018575335.1 or WP_018575581.1.
- Cu+ [extracellular space] <-> Cu+ [periplasm]. Copper (Cu+1) transport via diffusion (extracellular to periplasm), encoded by WP_018575335.1 or WP_018575581.1.
- L-Cysteine [extracellular space] <-> L-Cysteine [periplasm]. L-cysteine transport via diffusion (extracellular to periplasm), encoded by WP_018575581.1.
- Cytidine [extracellular space] <-> Cytidine [periplasm]. Cytidine transport via diffusion (extracellular to periplasm), encoded by WP_018575581.1.
- D-Alanine [extracellular space] <-> D-Alanine [periplasm]. D-Alanine transport via diffusion (extracellular to periplasm), encoded by WP_018575581.1.
- 1,5-Diaminopentane [extracellular space] <-> 1,5-Diaminopentane [periplasm]. 1,5-Diaminopentane transport via diffusion (extracellular to periplasm), encoded by WP_018575581.1.
- D Arabinose [extracellular space] <-> D Arabinose [periplasm]. D-arabinose transport via diffusion (extracellular to periplasm), encoded by WP_018575581.1.
- Decanoate (n-C10:0) [extracellular space] <-> Decanoate (n-C10:0) [periplasm]. Decanoate transport via diffusion (extracellular to periplasm), encoded by WP_018575581.1.
- Dihydroxyacetone [extracellular space] <-> Dihydroxyacetone [periplasm]. Dihydroxyacetone transport via diffusion (extracellular to periplasm), encoded by WP_018575581.1.
- Dimethyl sulfoxide [extracellular space] <-> Dimethyl sulfoxide [periplasm]. Dimethyl sulfoxide transport via diffusion (extracellular to periplasm), encoded by WP_018575581.1.
- Dimethyl sulfide [extracellular space] <-> Dimethyl sulfide [periplasm]. Dimethyl sulfide transport via diffusion (extracellular to periplasm), encoded by WP_018575581.1.
- Dopamine [extracellular space] <-> Dopamine [periplasm]. Dopamine transport via diffusion (extracellular to periplasm), encoded by WP_018575581.1.
- Ethanol [extracellular space] <-> Ethanol [periplasm]. Ethanol transport via diffusion (extracellular to periplasm), encoded by WP_018575335.1 or WP_018575581.1.
- Formaldehyde [extracellular space] <-> Formaldehyde [periplasm]. Formaldehyde transport via diffusion (extracellular to periplasm), encoded by WP_018575581.1.
- Fe2+ [extracellular space] <-> Fe2+ [periplasm]. Iron (II) transport via diffusion (extracellular to periplasm), encoded by WP_018575335.1 or WP_018575581.1.
- Fe3+ [extracellular space] <-> Fe3+ [periplasm]. Iron (III) transport via diffusion (extracellular to periplasm), encoded by WP_018575335.1 or WP_018575581.1.
- Ferrioxamine-B [extracellular space] <-> Ferrioxamine-B [periplasm]. Ferrioxamine B transport via diffusion extracellular to periplasm, no gene assigned.
- Formate [extracellular space] <-> Formate [periplasm]. Formate transport via diffusion (extracellular to periplasm), encoded by WP_018575335.1 or WP_018575581.1.
- Fumarate [extracellular space] <-> Fumarate [periplasm]. Fumarate transport via diffusion (extracellular to periplasm), encoded by WP_018575581.1.
- Sn-Glycero-3-phosphocholine [extracellular space] <-> Sn-Glycero-3-phosphocholine [periplasm]. Glycero-3-phosphocholine transport via diffusion (extracellular to periplasm), encoded by WP_018575581.1.
- Sn-Glycero-3-phosphoethanolamine [extracellular space] <-> Sn-Glycero-3-phosphoethanolamine [periplasm]. Glycero-3-phosphoethanolamine transport via diffusion (extracellular to periplasm), encoded by WP_018575581.1.
- Sn-Glycero-3-phospho-1-inositol [extracellular space] <-> Sn-Glycero-3-phospho-1-inositol [periplasm]. Glycero-3-phospho-1-inositol transport via diffusion (extracellular to periplasm), encoded by WP_018575581.1.
- Glycerophosphoserine [extracellular space] <-> Glycerophosphoserine [periplasm]. Glycerophosphserine transport via diffusion (extracellular to periplasm), encoded by WP_018575581.1.
- D-Gluconate [extracellular space] <-> D-Gluconate [periplasm]. D-gluconate transport via diffusion (extracellular to periplasm), encoded by WP_018575581.1.
- D-Glucose [extracellular space] <-> D-Glucose [periplasm]. Glucose transport via diffusion (extracellular to periplasm), encoded by WP_018575581.1.
- D-Glucuronate [extracellular space] <-> D-Glucuronate [periplasm]. D-glucuronat transport via diffusion (extracellular to periplasm), encoded by WP_018575335.1 or WP_018575581.1.
- L-Glutamine [extracellular space] <-> L-Glutamine [periplasm]. L-glutamine transport via diffusion (extracellular to periplasm), encoded by WP_018575581.1.
- L-Glutamate [extracellular space] <-> L-Glutamate [periplasm]. L-glutamate transport via diffusion (extracellular to periplasm), encoded by WP_018575581.1.
- Glycine betaine [extracellular space] <-> Glycine betaine [periplasm]. Glycine betaine transport via diffusion (extracellular to periplasm), encoded by WP_018575581.1.
- Glycerol 2-phosphate [extracellular space] <-> Glycerol 2-phosphate [periplasm]. Glycerol-2-phosphate transport via diffusion (extracellular to periplasm), encoded by WP_018575581.1.
- Glycerol 3-phosphate [extracellular space] <-> Glycerol 3-phosphate [periplasm]. Glycerol-3-phosphate transport via diffusion (extracellular to periplasm), encoded by WP_018575581.1.
- (R)-Glycerate [extracellular space] <-> (R)-Glycerate [periplasm]. D-glycerate transport via diffusion (extracellular to periplasm), encoded by WP_018575581.1.
- Glycolate [extracellular space] <-> Glycolate [periplasm]. Glycolate transport via diffusion (extracellular to periplasm), encoded by WP_018575581.1.
- Glycerol [extracellular space] <-> Glycerol [periplasm]. Glycerol transport via diffusion (extracellular to periplasm), encoded by WP_018575335.1 or WP_018575581.1.
- Glycine [extracellular space] <-> Glycine [periplasm]. Glycine transport via diffusion (extracellular to periplasm), encoded by WP_018575581.1.
- Reduced glutathione [extracellular space] <-> Reduced glutathione [periplasm]. Glutathione transport via diffusion (extracellular to periplasm), encoded by WP_018575581.1.
- Hydrogen peroxide [extracellular space] <-> Hydrogen peroxide [periplasm]. Hydrogen peroxide transport via diffusion (external), encoded by WP_018575581.1.
- H2O [extracellular space] <-> H2O [periplasm]. H2O transport via diffusion (extracellular to periplasm), encoded by WP_018574256.1 or WP_018575335.1 or WP_018575581.1 (can also be spontaneous).
- Hydrogen sulfide [extracellular space] <-> Hydrogen sulfide [periplasm]. H2s transport via diffusion (extracellular to periplasm), encoded by WP_018575581.1.
- H2 [extracellular space] <-> H2 [periplasm]. Hydrogen transport via diffusion (extracellular to periplasm), encoded by WP_018575335.1 or WP_018575581.1.
- L-Histidine [extracellular space] <-> L-Histidine [periplasm]. L-histidine transport via diffusion (extracellular to periplasm), encoded by WP_018575581.1.
- L-Homoserine [extracellular space] <-> L-Homoserine [periplasm]. L-homoserine transport via diffusion (extracellular to periplasm), encoded by WP_018575581.1.
- H+ [extracellular space] <-> H+ [periplasm]. Proton transport via diffusion (extracellular to periplasm), encoded by WP_018575335.1 or WP_018575581.1.
- Hexanoate (n-C6:0) [extracellular space] <-> Hexanoate (n-C6:0) [periplasm]. Hexanoate transport via diffusion (extracellular to periplasm), encoded by WP_018575581.1.
- Hypoxanthine [extracellular space] <-> Hypoxanthine [periplasm]. Hypoxanthine transport via diffusion (extracellular to periplasm), encoded by WP_018575335.1 or WP_018575581.1.
- L-Isoleucine [extracellular space] <-> L-Isoleucine [periplasm]. L-isoleucine transport via diffusion (extracellular to periplasm), encoded by WP_018575335.1 or WP_018575581.1.
- Indole [extracellular space] <-> Indole [periplasm]. Indole transport via diffusion (extracellular to periplasm), encoded by WP_018575581.1.
- Myo-Inositol [extracellular space] <-> Myo-Inositol [periplasm]. Inositol transport via diffusion (extracellular to periplasm), encoded by WP_018575581.1.
- Potassium [extracellular space] <-> Potassium [periplasm]. Potassium transport via diffusion (extracellular to periplasm), encoded by WP_018575335.1 or WP_018575581.1.
- Lactose [extracellular space] <-> Lactose [periplasm]. Lactose transport via diffusion (extracellular to periplasm), encoded by WP_018575581.1.
- L-Leucine [extracellular space] <-> L-Leucine [periplasm]. L-leucine transport via diffusion (extracellular to periplasm), encoded by WP_018575335.1 or WP_018575581.1.
- L-Lysine [extracellular space] <-> L-Lysine [periplasm]. L-lysine transport via diffusion (extracellular to periplasm), encoded by WP_018575335.1 or WP_018575581.1.
- D-Malate [extracellular space] <-> D-Malate [periplasm]. D-Malate transport via diffusion (extracellular to periplasm), encoded by WP_018575581.1.
- L-Malate [extracellular space] <-> L-Malate [periplasm]. Malate transport via diffusion (extracellular to periplasm), encoded by WP_018575581.1.
- D-Mannose 6-phosphate [extracellular space] <-> D-Mannose 6-phosphate [periplasm]. Mannose 6-phosphate transport via diffusion (extracellular to periplasm), encoded by WP_018575581.1.
- Melibiose [extracellular space] <-> Melibiose [periplasm]. Melibiose transport via diffusion (extracellular to periplasm), encoded by WP_018575581.1.
- Methanol [extracellular space] <-> Methanol [periplasm]. Methanol transport via diffusion (extracellular to periplasm), encoded by WP_018575335.1 or WP_018575581.1.
- L-Methionine [extracellular space] <-> L-Methionine [periplasm]. L-methionine transport via diffusion (extracellular to periplasm), encoded by WP_018575581.1.
- Magnesium [extracellular space] <-> Magnesium [periplasm]. Magnesium (Mg+2) transport via diffusion (extracellular to periplasm), encoded by WP_018575335.1 or WP_018575581.1.
- Mn2+ [extracellular space] <-> Mn2+ [periplasm]. Manganese (Mn+2) transport via diffusion (extracellular to periplasm), encoded by WP_018575335.1 or WP_018575581.1.
- Molybdate [extracellular space] <-> Molybdate [periplasm]. Molybdate transport via diffusion (extracellular to periplasm), encoded by WP_018575335.1 or WP_018575581.1.
- Methanesulfonate [extracellular space] <-> Methanesulfonate [periplasm]. Methanesulfonate transport via diffusion (extracellular to periplasm), encoded by WP_018575335.1 or WP_018575581.1.
- Nitrous oxide [extracellular space] <-> Nitrous oxide [periplasm]. Nitrious oxide transport via diffusion (extracellular to periplasm), encoded by WP_018575581.1.
- Nicotinate [extracellular space] <-> Nicotinate [periplasm]. Nicotinic acid transport via diffusion (extracellular to periplasm), encoded by WP_018575581.1.
- Sodium [extracellular space] <-> Sodium [periplasm]. Sodium transport via diffusion (extracellular to periplasm), encoded by WP_018575335.1 or WP_018575581.1.
- Ammonium [extracellular space] <-> Ammonium [periplasm]. Ammonia transport via diffusion (extracellular to periplasm), encoded by WP_018575335.1 or WP_018575581.1 (can also be spontaneous).
- Nickel [extracellular space] <-> Nickel [periplasm]. Nickel transport via diffusion (extracellular to periplasm), encoded by WP_018575335.1 or WP_018575581.1.
- NMN [extracellular space] <-> NMN [periplasm]. NMN transport via diffusion (extracellular to periplasm), encoded by WP_018575581.1.
- Nitrite [extracellular space] <-> Nitrite [periplasm]. Nitrite transport via diffusion (extracellular to periplasm), encoded by WP_018575335.1 or WP_018575581.1.
- Nitrate [extracellular space] <-> Nitrate [periplasm]. Nitrate transport via diffusion (extracellular to periplasm), encoded by WP_018575335.1 or WP_018575581.1.
- Nitric oxide [extracellular space] <-> Nitric oxide [periplasm]. Nitric oxide transport via diffusion (extracellular to periplasm), encoded by WP_018575581.1.
- O2 [extracellular space] <-> O2 [periplasm]. Oxygen transport via diffusion (extracellular to periplasm), encoded by WP_018575581.1.
- Octanoate (n-C8:0) [extracellular space] <-> Octanoate (n-C8:0) [periplasm]. Octanoate transport via diffusion (extracellular to periplasm), encoded by WP_018575581.1.
- Ornithine [extracellular space] <-> Ornithine [periplasm]. Ornithine transport via diffusion (extracellular to periplasm), encoded by WP_018575581.1.
- Phenylacetaldehyde [extracellular space] <-> Phenylacetaldehyde [periplasm]. Phenethylacetaldehyde transport via diffusion (extracellular to periplasm), encoded by WP_018575581.1.
- Phosphate [extracellular space] <-> Phosphate [periplasm]. Phosphate transport via diffusion (extracellular to periplasm), encoded by WP_018575335.1 or WP_018575581.1.
- (R)-Pantothenate [extracellular space] <-> (R)-Pantothenate [periplasm]. Pantothenate transport via diffusion (extracellular to periplasm), encoded by WP_018575581.1.
- Propionate (n-C3:0) [extracellular space] <-> Propionate (n-C3:0) [periplasm]. Propionate transport via diffusion, encoded by WP_018575335.1 or WP_018575581.1.
- L-Prolinylglycine [extracellular space] <-> L-Prolinylglycine [periplasm]. L-Prolinylglycine transport via diffusion (extracellular to periplasm), encoded by WP_018575581.1.
- L-Proline [extracellular space] <-> L-Proline [periplasm]. L-proline transport via diffusion (extracellular to periplasm), encoded by WP_018575581.1.
- Putrescine [extracellular space] <-> Putrescine [periplasm]. Putrescine transport via diffusion (extracellular to periplasm), encoded by WP_018575581.1.
- Pyridoxamine [extracellular space] <-> Pyridoxamine [periplasm]. Pyridoxamine transport via diffusion (extracellular), encoded by WP_018575581.1.
- Pyridoxine [extracellular space] <-> Pyridoxine [periplasm]. Pyridoxine transport via diffusion (extracellular), encoded by WP_018575581.1.
- Pyruvate [extracellular space] <-> Pyruvate [periplasm]. Pyruvate transport via diffusion (extracellular to periplasm), encoded by WP_018575335.1 or WP_018575581.1.
- Quinate [extracellular space] <-> Quinate [periplasm]. Quinate transport via diffusion (extracellular to periplasm), encoded by WP_018575581.1.
- Salmochelin-SX [extracellular space] <-> Salmochelin-SX [periplasm]. Salmochelin SX via diffusion extracellular to periplasm, no gene assigned.
- L-Serine [extracellular space] <-> L-Serine [periplasm]. L-serine transport via diffusion (extracellular to periplasm), encoded by WP_018575581.1.
- Shikimate [extracellular space] <-> Shikimate [periplasm]. Shikimate transport via diffusion (extracellular to periplasm), encoded by WP_018575581.1.
- Sulfite [extracellular space] <-> Sulfite [periplasm]. Sulfite transport via diffusion (extracellular to periplasm), encoded by WP_018575335.1 or WP_018575581.1.
- Sulfate [extracellular space] <-> Sulfate [periplasm]. Sulfate transport via diffusion (extracellular to periplasm), encoded by WP_018575335.1 or WP_018575581.1.
- Spermidine [extracellular space] <-> Spermidine [periplasm]. Spermidine transport via diffusion (extracellular to periplasm), encoded by WP_018575581.1.
- Succinate [extracellular space] <-> Succinate [periplasm]. Succinate transport via diffusion (extracellular to periplasm), encoded by WP_018575581.1.
- Sucrose [extracellular space] <-> Sucrose [periplasm]. Sucrose transport transport via diffusion (extracellular to periplasm), encoded by WP_018575581.1.
- D-tartrate [extracellular space] <-> D-tartrate [periplasm]. D-tartrate transport via diffusion (extracellular to periplasm), encoded by WP_018575581.1.
- L-tartrate [extracellular space] <-> L-tartrate [periplasm]. Tartrate transport via diffusion (extracellular to periplasm), encoded by WP_018575581.1.
- Taurine [extracellular space] <-> Taurine [periplasm]. Taurine transport via diffusion (extracellular to periplasm), encoded by WP_018575335.1 or WP_018575581.1.
- Thymidine [extracellular space] <-> Thymidine [periplasm]. Thymidine transport via diffusion (extracellular to periplasm), encoded by WP_018575581.1.
- Thiamin [extracellular space] <-> Thiamin [periplasm]. Thiamine transport via diffusion (extracellular to periplasm), encoded by WP_018575581.1.
- L-Threonine [extracellular space] <-> L-Threonine [periplasm]. L-threonine transport via diffusion (extracellular to periplasm), encoded by WP_018575581.1.
- Trimethylamine N-oxide [extracellular space] <-> Trimethylamine N-oxide [periplasm]. Trimethylamine N-oxide transport via diffusion (extracellular to periplasm), encoded by WP_018575581.1.
- Trimethylamine [extracellular space] <-> Trimethylamine [periplasm]. Trimethylamine transport via diffusion (extracellular to periplasm), encoded by WP_018575581.1.
- Trehalose [extracellular space] <-> Trehalose [periplasm]. Trehalose transport via diffusion (extracellular to periplasm), encoded by WP_018575581.1.
- Thiosulfate [extracellular space] <-> Thiosulfate [periplasm]. Thiosulfate transport via diffusion (extracellular to periplasm), encoded by WP_018575335.1 or WP_018575581.1.
- L-Tyrosine [extracellular space] <-> L-Tyrosine [periplasm]. L-tyrosine transport via diffusion (extracellular to periplasm), encoded by WP_018575581.1.
- Uracil [extracellular space] <-> Uracil [periplasm]. Uracil transport via diffusion (extracellular to periplasm), encoded by WP_018575581.1.
- Urea [extracellular space] <-> Urea [periplasm]. Urea transport via diffusion (extracellular to periplasm), encoded by WP_018575581.1.
- L-Valine [extracellular space] <-> L-Valine [periplasm]. L-valine transport via diffusion (extracellular to periplasm), encoded by WP_018575335.1 or WP_018575581.1.
- Xanthine [extracellular space] <-> Xanthine [periplasm]. Xanthine transport via diffusion (extracellular to periplasm), encoded by WP_018575581.1.
- Xanthosine [extracellular space] <-> Xanthosine [periplasm]. Xanthosine transport via diffusion (extracellular to periplasm), encoded by WP_018575581.1.
- L-Xylulose [extracellular space] <-> L-Xylulose [periplasm]. L-xylulose transport via diffusion (extracellular to periplasm), encoded by WP_018575581.1.
- Zinc [extracellular space] <-> Zinc [periplasm]. Zinc (Zn+2) transport via diffusion (extracellular to periplasm), encoded by WP_018575335.1 or WP_018575581.1.

Genes: WP_018575581.1, WP_018575335.1, WP_018574256.1